A KEGG organism pathway
Organism: Diaphorobacter sp. HDW4A (Prokaryotes > Bacteria > Betaproteobacteria > Diaphorobacter)
Projected from a reference pathway through KEGG orthologs, so not all of it need apply to this organism.

Reactions:
Penicillin => 6-Aminopenicillanate. Penicillin + H2O <=> Carboxylate + 6-Aminopenicillanate (R02170, EC 3.5.1.11). Catalysed by penicillin G amidase: G7047_24595.
Penicillin => Penicilloic acid. Penicillin + H2O <=> Penicilloic acid (R06363, EC 3.5.2.6). Catalysed by beta-lactamase class A: bla (G7047_00305), bla (G7047_11300).

The pathway described above: Penicillin and cephalosporin biosynthesis - Diaphorobacter sp. HDW4A
KEGG pathway dih00311
Class: Metabolism > Biosynthesis of other secondary metabolites

Penicillins (Penams) and cephalosporins (cephems) are beta-lactam antibiotics containing 6-aminopenicillanate (6-APA) and 7-aminocephalosporanate (7-ACA) nuclei, respectively. 6-APA and 7-ACA are key intermediates for a variety of semisynthetic penicillin and cephalosporin derivatives. Penicillins are produced only by fungi, while cephalosporins (including cephamycins) are produced by fungi and bacteria. Both antibiotics are synthesized from L-2-aminoadipate, L-cysteine and L-valine through a common pathway. It starts with the condensation of these three amino acids by the non-ribosomal peptide synthetase to form the tripeptide delta-(L-2-aminoadipyl)-L-cysteinyl-D-valine (ACV). The linear ACV tripeptide is then converted to bicyclic isopenicillin N by isopenicillin N synthase, in which the beta-lactam ring is formed. Isopenicillin N is the branch point of penicillin and cephalosporin pathways.
